A KEGG organism pathway
Organism: Paenibacillus dendritiformis (Prokaryotes > Bacteria > Bacilli > Paenibacillus)
Genes are placed on KEGG's reference pathway by orthology. The organism may not use every step.
Only part of this genome's gene assignments is listed here.

[Genes]
- arsA (QJQ58_08645): arsenical pump-driving ATPase [K01551; EC 7.3.2.7, 7.3.-.-]
- ffs (QJQ58_21930): signal recognition particle 4.5S RNA [K01983]
- secA (QJQ58_06355): preprotein translocase subunit SecA [K03070; EC 7.4.2.8]
- QJQ58_08055: accessory Sec system translocase SecA2 [K03070; EC 7.4.2.8]
- secA (QJQ58_25055): preprotein translocase subunit SecA [K03070; EC 7.4.2.8]
- secA2 (QJQ58_26320): accessory Sec system translocase SecA2 [K03070; EC 7.4.2.8]
- secE (QJQ58_25545): preprotein translocase subunit SecE [K03073]
- secF (QJQ58_14195): preprotein translocase subunit SecF [K03074]
- secG (QJQ58_21475): preprotein translocase subunit SecG [K03075]
- secY (QJQ58_25725): preprotein translocase subunit SecY [K03076]
- lepB (QJQ58_02880): signal peptidase I [K03100; EC 3.4.21.89]
- lepB (QJQ58_11560): signal peptidase I [K03100; EC 3.4.21.89]
- lspA (QJQ58_12595): signal peptidase II [K03101; EC 3.4.23.36]
- ffh (QJQ58_11620): signal recognition particle protein [K03106; EC 3.6.5.4]
- ftsY (QJQ58_11685): signal recognition particle-docking protein FtsY [K03110]
- tatA (QJQ58_27235): twin-arginine translocase TatA/TatE family subunit [K03116]
- tatC (QJQ58_26730): sec-independent protein translocase protein TatC [K03118]
- tatC (QJQ58_27240): sec-independent protein translocase protein TatC [K03118]
- yajC (QJQ58_14235): preprotein translocase subunit YajC [K03210]
- QJQ58_22745: YidC/Oxa1 family membrane protein insertase [K03217]
- secD (QJQ58_14200): protein translocase subunit SecD [K12257]

This pathway is Protein export - Paenibacillus dendritiformis.
KEGG pathway pdy03060
Class: Genetic Information Processing > Folding, sorting and degradation
